Organism: Trochodendron aralioides
Source: MapMan bin assignment (PLAZA 5.0)

Genes assigned to this bin (4):
TAR622G0494, TAR622G1217, TAR628G0452, TAR376G0459

MapMan bin: Coenzyme metabolism > NAD/NADP biosynthesis > Preiss-Handler salvage pathway > nicotinamidase (NIC)
Identifier: 7.9.2.1
Parent bin: Coenzyme metabolism > NAD/NADP biosynthesis > Preiss-Handler salvage pathway
